Drug metabolism - cytochrome P450 - Molothrus ater (brown-headed cowbird)
KEGG pathway mate00982
Organism: Molothrus ater (brown-headed cowbird) (Eukaryotes > Animals > Birds > Passeriformes)
Derived from the reference map by orthology, which does not show that the pathway is active here.
Only part of this genome's gene assignments is listed here.
Class: Metabolism > Xenobiotics biodegradation and metabolism

Reactions
Morphine (BAN) => Morphine-3-glucuronide. Morphine + UDP-glucuronate <=> Morphine-3-glucuronide + UDP (R08262, EC 2.4.1.17). Catalysed by glucuronosyltransferase: 118686235.
Morphine (BAN) => Morphine-6-glucuronide. Morphine + UDP-glucuronate <=> Morphine-6-glucuronide + UDP (R08263, EC 2.4.1.17). Catalysed by glucuronosyltransferase: 118686235.
Codeine (USP) => Codeine-6-glucuronide. UDP-glucuronate + Codeine <=> UDP + Codeine-6-glucuronide (R08261, EC 2.4.1.17). Catalysed by glucuronosyltransferase: 118686235.
Aldophosphamide => 4-Glutathionyl cyclophosphamide. Aldophosphamide + Glutathione <=> 4-Glutathionyl cyclophosphamide + H2O (R08280, EC 2.5.1.18). Catalysed by prostaglandin-H2 D-isomerase / glutathione transferase: HPGDS (118686242); glutathione S-transferase kappa 1: GSTK1 (118692993).
Aldophosphamide => Alcophosphamide. Aldophosphamide + NADH + H+ <=> Alcophosphamide + NAD+ (R08281, EC 1.1.1.1). Catalysed by S-(hydroxymethyl)glutathione dehydrogenase / alcohol dehydrogenase: 118686386.
2-Phenyl-1,3-propanediol monocarbamate => 3-Carbamoyl-2-phenylpropionaldehyde. 2-Phenyl-1,3-propanediol monocarbamate + NAD+ <=> 3-Carbamoyl-2-phenylpropionaldehyde + NADH + H+ (R08306, EC 1.1.1.1). Catalysed by S-(hydroxymethyl)glutathione dehydrogenase / alcohol dehydrogenase: 118686386.
4-Hydroxy-5-phenyltetrahydro-1,3-oxazin-2-one => 5-Phenyl-1,3-oxazinane-2,4-dione. 4-Hydroxy-5-phenyltetrahydro-1,3-oxazin-2-one + NAD+ <=> 5-Phenyl-1,3-oxazinane-2,4-dione + NADH + H+ (R08310, EC 1.1.1.1). Catalysed by S-(hydroxymethyl)glutathione dehydrogenase / alcohol dehydrogenase: 118686386.
Didemethylcitalopram => Citalopram aldehyde. Didemethylcitalopram + H2O + Oxygen <=> Citalopram aldehyde + Ammonia + Hydrogen peroxide (R08348, EC 1.4.3.4). Catalysed by monoamine oxidase: MAOB (118686133), 118691073.
Citalopram aldehyde => Citalopram propionic acid. Citalopram aldehyde + H2O + Oxygen <=> Citalopram propionic acid + Hydrogen peroxide (R08349, EC 1.2.3.1). Catalysed by aldehyde oxidase: AOX1 (118689064).
Demethylcitalopram => Citalopram aldehyde. Demethylcitalopram + Oxygen + H2O <=> Citalopram aldehyde + Methylamine + Hydrogen peroxide (R08347, EC 1.4.3.4). Catalysed by monoamine oxidase: MAOB, 118691073.
Citalopram (USP/INN) => Citalopram aldehyde. Citalopram + Oxygen + H2O <=> Citalopram aldehyde + Dimethylamine + Hydrogen peroxide (R08346, EC 1.4.3.4). Catalysed by monoamine oxidase: MAOB, 118691073.
